AMP biosynthesis via de novo pathway in Clostridium manihotivorum

Class: Purine metabolism. Proteins placed by automatic annotation (unreviewed entries).

Sub-pathway: AMP from IMP
Step 1 of 2: adenylosuccinate synthase (EC 6.3.4.4). Genes: purA (C1I91_18530, A0A3R5QV96), purA (C1I91_01400, A0A410DN04)
  IMP + L-aspartate + GTP = N(6)-(1,2-dicarboxyethyl)-AMP + GDP + phosphate + 2 H(+) [RHEA:15753]
Step 2 of 2: adenylosuccinate lyase (EC 4.3.2.2). Genes: C1I91_15405 (A0A3R5U6B0)
  (2S)-2-[5-amino-1-(5-phospho-beta-D-ribosyl)imidazole-4-carboxamido]succinate = 5-amino-1-(5-phospho-beta-D-ribosyl)imidazole-4-carboxamide + fumarate [RHEA:23920]
  N(6)-(1,2-dicarboxyethyl)-AMP = fumarate + AMP [RHEA:16853]
